Pathway: Cobalamin transport and metabolism - Ralstonia solanacearum PSI07
KEGG pathway rsl04980
Organism: Ralstonia solanacearum PSI07 (Prokaryotes > Bacteria > Betaproteobacteria > Ralstonia)
Projected from a reference pathway through KEGG orthologs, so not all of it need apply to this organism.
Class: Organismal Systems > Digestive system

[Interactions and regulation (reference wiring, genes placed by orthology)]
* RPSI07_0852 [MMAB] activates Cob(II)alamin by binding.

[Genes]
* RPSI07_0852: putative Cob(I)yrinic acid a,c-diamide adenosyltransferase (Mmab) [K00798; EC 2.5.1.17]
* metHa (RPSI07_3118): 5-methyltetrahydrofolate-homocysteine methyltransferase protein [K00548; EC 2.1.1.13]
* metHb (RPSI07_3119): 5-methyltetrahydrofolate-homocysteine methyltransferase protein [K00548; EC 2.1.1.13]
